Prephenate biosynthesis in Ananas comosus

Class: Metabolic intermediate biosynthesis. Proteins placed by automatic annotation (unreviewed entries).

Sub-pathway: prephenate from chorismate
Step 1 of 1: chorismate mutase (EC 5.4.99.5). Genes: LOC109724543 (A0A199VTU7), LOC109706897 (A0A6P5EJD7), LOC109713214 (A0A6P5F9D5)
  chorismate = prephenate [RHEA:13897]
